Lipid A biosynthesis in Xenorhabdus nematophila AN61

Genome GCF_000953355.1 (Gammaproteobacteria); 9 of 9 orthologous groups present.

- LpxA, Acyl-[acyl carrier protein]--UDP-N-acetylglucosamine O-acyltransferase (COG1043; EC 2.3.1.129): XNC2_RS22390 (WP_013185420.1, 265 aa)
- LpxC, UDP-3-O-acyl-N-acetylglucosamine deacetylase (COG0774; EC 3.5.1.108): XNC2_RS04485 (WP_010845553.1, 305 aa)
- LpxD, UDP-3-O-[3-hydroxymyristoyl] glucosamine N-acyltransferase (COG1044; EC 2.3.1.191): XNC2_RS00580 (WP_013183105.1, 291 aa), XNC2_RS16895 (WP_010848627.1, 342 aa)
- LpxB, Lipid A disaccharide synthetase (COG0763; EC 2.4.1.182): XNC2_RS16880 (WP_041573757.1, 394 aa)
- LpxK, Tetraacyldisaccharide-1-P 4'-kinase (Lipid A 4'-kinase) (COG1663; EC 2.7.1.130): XNC2_RS06740 (WP_013183925.1, 331 aa)
- KdsA, 3-deoxy-D-manno-octulosonic acid (KDO) 8-phosphate synthase (COG2877; EC 2.5.1.55): XNC2_RS08905 (WP_010845682.1, 284 aa)
- KdsB, CMP-2-keto-3-deoxyoctulosonic acid synthetase (COG1212; EC 2.7.7.38): XNC2_RS06750 (WP_010846919.1, 249 aa)
- KdtA, 3-deoxy-D-manno-octulosonic-acid transferase (COG1519; EC 2.4.99.12;EC 2.4.99.13): XNC2_RS00715 (WP_010847620.1, 425 aa)
- LpxP, Palmitoleoyl-ACP: Kdo2-lipid-IV acyltransferase (COG1560; EC 2.3.1.242): XNC2_RS07065 (WP_010847243.1, 313 aa), XNC2_RS09160 (WP_010845732.1, 322 aa)
